Organism: Danio rerio

Inferred computationally, by protein orthology, from the curated human pathway; names of forms and residue numbers follow that pathway's proteins.

Steps (the source gives no order):

1. TP receptor can bind thromboxane
TXA2 [extracellular region] + TBXA2R [plasma membrane] → TBXA2R:TXA2 [plasma membrane]
Where:
  TXA2 = thromboxane A2(1-)
  TBXA2R:TXA2 = complex of TXA2, TBXA2R
PMID: 19073150, 9152406, 1825698

2. G13 activation by TP receptor
GTP [cytosol] + TP receptor:Thromboxane A2:G-protein G13 (inactive) [plasma membrane] → TP receptor:Thromboxane A2:G-protein G13 (active) [plasma membrane] + GDP [cytosol]
Catalysed by: TP receptor:Thromboxane A2:G-protein G13 (inactive) [plasma membrane], guanyl-nucleotide exchange factor activity (active unit: TBXA2R)
Where:
  TP receptor:Thromboxane A2:G-protein G13 (inactive) = complex of TBXA2R:TXA2, Heterotrimeric G-protein G13 (inactive)
  Heterotrimeric G-protein G13 (inactive) = complex of G-protein alpha (13):GDP, G-protein beta-gamma complex
  G-protein alpha (13):GDP = complex of GNA13 (gna13a), GDP
  G-protein beta-gamma complex = complex of G-protein gamma subunit, GNB
  G-protein gamma subunit = any of GNG3, GNG5, GNG7, GNG8, gngt2a, GNG10, gngt1, GNG12, gng13b
  GNB = any of Homologues of GNB1, gnb3a, gnb4b, gnb5a
  Homologues of GNB1 = any of GNB1 (gnb1a), gnb1b
  TP receptor:Thromboxane A2:G-protein G13 (active) = complex of Heterotrimeric G-protein G13 (active), TBXA2R:TXA2
  Heterotrimeric G-protein G13 (active) = complex of G-protein alpha (13):GTP, G-protein beta-gamma complex
  G-protein alpha (13):GTP = complex of GNA13 (gna13a), GTP
PMID: 16418336

3. Gq activation by TP receptor
TP receptor:Thromboxane A2:G-protein Gq (inactive) [plasma membrane] + GTP [cytosol] → TP receptor:Thromboxane A2:G-protein Gq (active) [plasma membrane] + GDP [cytosol]
Catalysed by: TP receptor:Thromboxane A2:G-protein Gq (inactive) [plasma membrane], guanyl-nucleotide exchange factor activity (active unit: TBXA2R)
Where:
  TP receptor:Thromboxane A2:G-protein Gq (inactive) = complex of Heterotrimeric G-protein Gq/11 (inactive), TBXA2R:TXA2
  Heterotrimeric G-protein Gq/11 (inactive) = complex of G-protein alpha (q/11):GDP, G-protein beta-gamma complex
  G-protein alpha (q/11):GDP = complex of GDP, G-protein alpha (q/11/14/15)
  G-protein alpha (q/11/14/15) = any of GNA11 (gna14), GNA14 (gna14a), GNAQ
  TP receptor:Thromboxane A2:G-protein Gq (active) = complex of G protein-GTP, TBXA2R:TXA2
  G protein-GTP = complex of G protein alpha:GTP complex, G-protein beta-gamma complex
  G protein alpha:GTP complex = complex of GTP, G-protein alpha (q/11/14/15)
PMID: 9152406

4. AAMP binds to TBXA2R
AAMP [cytosol] + TBXA2R [plasma membrane] → TBXA2R-alpha,TBXA2R-beta:AAMP [plasma membrane]
Negative regulators: TXA2 [extracellular region]
Where:
  TBXA2R-alpha,TBXA2R-beta:AAMP = complex of AAMP, TBXA2R
PMID: 21172430

Members (20): A0A8M3ANZ5, aamp, gna13a, gna14, gna14a, gnaq, gnb1a, gnb1b, gnb3a, gnb4b, gnb5a, gng10, gng13b, gng3, gng5, gng7, gng8, gngt1, gngt2a, tbxa2r

Name of the pathway: Thromboxane signalling through TP receptor
Reactome R-DRE-428930

Part of: Signal amplification

PMID: 14751539, 18374420